# Protein biosynthesis > ribosome biogenesis > small ribosomal subunit (SSU) > SSU processome > pre-40S ribosomal subunit nuclear assembly > MPP10 module > assembly factor (Imp4)

Organism: Amborella trichopoda
Source: MapMan bin assignment (PLAZA 5.0)

Genes assigned to this bin (1):
- ATR0307G081

Identifier: 17.1.3.2.1.1.2
Parent bin: Protein biosynthesis > ribosome biogenesis > small ribosomal subunit (SSU) > SSU processome > pre-40S ribosomal subunit nuclear assembly > MPP10 module
